A KEGG organism pathway
Organism: Glutamicibacter halophytocola (Prokaryotes > Bacteria > Actinomycetota > Glutamicibacter)
Projected from a reference pathway through KEGG orthologs, so not all of it need apply to this organism.

[Reaction sequence 1 (genes listed for only part of it)]
(1) L-Glutamate => 4-Aminobutanoate. Reaction R00261. No gene is listed for this step.
(2) 4-Aminobutanoate <=> Succinate semialdehyde. 4-Aminobutanoate + 2-Oxoglutarate <=> Succinate semialdehyde + L-Glutamate (R01648, EC 2.6.1.19). Catalysed by 4-aminobutyrate aminotransferase / (S)-3-amino-2-methylpropionate transaminase / 5-aminovalerate transaminase: AOZ07_12505.
(3) Succinate semialdehyde => Succinate. Succinate semialdehyde + NAD+ + H2O <=> Succinate + NADH + H+ (R00713, EC 1.2.1.16). Catalysed by succinate-semialdehyde dehydrogenase / glutarate-semialdehyde dehydrogenase: AOZ07_04335, AOZ07_13665, AOZ07_15745. Alternatively: Succinate semialdehyde + NADP+ + H2O <=> Succinate + NADPH + H+ (R00714, EC 1.2.1.16, 1.2.1.79). Catalysed by succinate-semialdehyde dehydrogenase / glutarate-semialdehyde dehydrogenase: AOZ07_04335, AOZ07_13665, AOZ07_15745.

[Further reactions]
- L-Glutamate <=> Ammonia + 2-Oxoglutarate. L-Glutamate + NAD+ + H2O <=> 2-Oxoglutarate + Ammonia + NADH + H+ (R00243, EC 1.4.1.2). Catalysed by glutamate dehydrogenase: AOZ07_10735.
- L-Glutamate <=> Ammonia + 2-Oxoglutarate. L-Glutamate + NADP+ + H2O <=> 2-Oxoglutarate + Ammonia + NADPH + H+ (R00248, EC 1.4.1.13, 1.4.1.4). Catalysed by glutamate dehydrogenase (NADP+): AOZ07_12785; glutamate synthase (NADPH) large chain: AOZ07_10085; glutamate synthase (NADPH) small chain: gltD (AOZ07_10080).
- L-Glutamine + 2-Oxoglutarate => L-Glutamate. 2 L-Glutamate + NADP+ <=> L-Glutamine + 2-Oxoglutarate + NADPH + H+ (R00114, EC 1.4.1.13). Catalysed by glutamate synthase (NADPH) large chain: AOZ07_10085; glutamate synthase (NADPH) small chain: gltD.
- L-Glutamate => L-Glutamine. ATP + L-Glutamate + Ammonia <=> ADP + Orthophosphate + L-Glutamine (R00253, EC 6.3.1.2). Catalysed by glutamine synthetase: AOZ07_10555, AOZ07_10575, AOZ07_15955.
- L-Glutamine => Ammonia + L-Glutamate. L-Glutamine + H2O <=> L-Glutamate + Ammonia (R00256, EC 3.5.1.2, 6.3.5.5). Catalysed by glutaminase: AOZ07_15300; carbamoyl-phosphate synthase large subunit: carB (AOZ07_08800); carbamoyl-phosphate synthase small subunit: AOZ07_08805; phosphoribosylformylglycinamidine synthase subunit PurQ / glutaminase: AOZ07_01865.
- L-Glutamine => Carbamoyl phosphate. 2 ATP + L-Glutamine + HCO3- + H2O <=> 2 ADP + Orthophosphate + L-Glutamate + Carbamoyl phosphate (R00575, EC 6.3.5.5). Catalysed by carbamoyl-phosphate synthase large subunit: carB; carbamoyl-phosphate synthase small subunit: AOZ07_08805.
- L-Glutamine => D-Glucosamine 6-phosphate. L-Glutamine + D-Fructose 6-phosphate <=> L-Glutamate + D-Glucosamine 6-phosphate (R00768, EC 2.6.1.16). Catalysed by glutamine---fructose-6-phosphate transaminase (isomerizing): AOZ07_11875.
- L-Glutamine => 5-Phosphoribosylamine. 5-Phosphoribosylamine + Diphosphate + L-Glutamate <=> L-Glutamine + 5-Phospho-alpha-D-ribose 1-diphosphate + H2O (R01072, EC 2.4.2.14). Catalysed by amidophosphoribosyltransferase: AOZ07_12985.
- (S)-1-Pyrroline-5-carboxylate <=> L-Glutamate. (S)-1-Pyrroline-5-carboxylate + NAD+ + 2 H2O <=> L-Glutamate + NADH + H+ (R00707, EC 1.2.1.88). Catalysed by RHH-type transcriptional regulator, proline utilization regulon repressor / proline dehydrogenase / delta 1-pyrroline-5-carboxylate dehydrogenase: AOZ07_13840.
- (S)-1-Pyrroline-5-carboxylate <=> L-Glutamate. (S)-1-Pyrroline-5-carboxylate + NADP+ + 2 H2O <=> L-Glutamate + NADPH + H+ (R00708, EC 1.2.1.88). Catalysed by RHH-type transcriptional regulator, proline utilization regulon repressor / proline dehydrogenase / delta 1-pyrroline-5-carboxylate dehydrogenase: AOZ07_13840.
- L-Alanine <=> Pyruvate. L-Alanine + 2-Oxoglutarate <=> Pyruvate + L-Glutamate (R00258, EC 2.6.1.2). Catalysed by alanine-synthesizing transaminase: AOZ07_11600.
- L-Alanine => Pyruvate. L-Alanine + Glyoxylate <=> Pyruvate + Glycine (R00369, EC 2.6.1.44). Catalysed by alanine-glyoxylate transaminase / serine-glyoxylate transaminase / serine-pyruvate transaminase: AOZ07_05455.
- L-Aspartate <=> Oxaloacetate. L-Aspartate + 2-Oxoglutarate <=> Oxaloacetate + L-Glutamate (R00355, EC 2.6.1.1). Catalysed by aspartate aminotransferase: AOZ07_12200.
- L-Aspartate => Oxaloacetate. L-Aspartate + H2O + Oxygen <=> Oxaloacetate + Ammonia + Hydrogen peroxide (R00357, EC 1.4.3.16). Catalysed by L-aspartate oxidase: AOZ07_07015.
- L-Aspartate => Fumarate. L-Aspartate <=> Fumarate + Ammonia (R00490, EC 4.3.1.1). Catalysed by aspartate ammonia-lyase: aspA (AOZ07_14840), aspA (AOZ07_15535).
- L-Asparagine => 2-Oxosuccinamate. L-Asparagine + 2-Oxo acid <=> 2-Oxosuccinamate + L-Amino acid (R01346, EC 2.6.1.14). Catalysed by asparagine---oxo-acid transaminase: AOZ07_16520.
- L-Aspartate => N6-(1,2-Dicarboxyethyl)-AMP. GTP + IMP + L-Aspartate <=> GDP + Orthophosphate + N6-(1,2-Dicarboxyethyl)-AMP (R01135, EC 6.3.4.4). Catalysed by adenylosuccinate synthase: AOZ07_01280.
- N6-(1,2-Dicarboxyethyl)-AMP => Fumarate. N6-(1,2-Dicarboxyethyl)-AMP <=> Fumarate + AMP (R01083, EC 4.3.2.2). Catalysed by adenylosuccinate lyase: AOZ07_14920.
- L-Aspartate => N-Carbamoyl-L-aspartate. Carbamoyl phosphate + L-Aspartate <=> Orthophosphate + N-Carbamoyl-L-aspartate (R01397, EC 2.1.3.2). Catalysed by aspartate carbamoyltransferase catalytic subunit: AOZ07_08820.
- L-Aspartate => N-(L-Arginino)succinate. ATP + L-Citrulline + L-Aspartate <=> AMP + Diphosphate + N-(L-Arginino)succinate (R01954, EC 6.3.4.5). Catalysed by argininosuccinate synthase: AOZ07_10330.
- N-(L-Arginino)succinate => Fumarate. N-(L-Arginino)succinate <=> Fumarate + L-Arginine (R01086, EC 4.3.2.1). Catalysed by argininosuccinate lyase: AOZ07_06055.

The pathway described above: Alanine, aspartate and glutamate metabolism - Glutamicibacter halophytocola
KEGG pathway gar00250
Class: Metabolism > Amino acid metabolism
